Pathway: Sulfur metabolism - Phaeobacter inhibens DSM 17395
KEGG pathway pga00920
Organism: Phaeobacter inhibens DSM 17395 (Prokaryotes > Bacteria > Alphaproteobacteria > Phaeobacter)
The steps and any description are KEGG's general ones. This genome's genes are matched to them by orthology.
Class: Metabolism > Energy metabolism

Sulfur is an essential element for life and the metabolism of organic sulfur compounds plays an important role in the global sulfur cycle. Sulfur occurs in various oxidation states ranging from +6 in sulfate to -2 in sulfide (H2S). Sulfate reduction can occur in both an energy consuming assimilatory pathway and an energy producing dissimilatory pathway. The assimilatory pathway, which is found in a wide range of organisms, produces reduced sulfur compounds for the biosynthesis of S-containing amino acids and does not lead to direct excretion of sulfide. In the dissimilatory pathway, which is restricted to obligatory anaerobic bacterial and archaeal lineages, sulfate (or sulfur) is the terminal electron acceptor of the respiratory chain producing large quantities of inorganic sulfide. Both pathways start from the activation of sulfate by reaction with ATP to form adenylyl sulfate (APS). In the assimilatory pathway APS is converted to 3'-phosphoadenylyl sulfate (PAPS) and then reduced to sulfite, and sulfite is further reduced to sulfide by the assimilatory sulfite reductase. In the dissimilatory pathway APS is directly reduced to sulfite, and sulfite is further reduced to sulfide by the dissimilatory sulfite reductase. The capacity for oxidation of sulfur is quite widespread among bacteria and archaea, comprising phototrophs and chemolithoautotrophs. The SOX (sulfur-oxidation) system is a well-known sulfur oxidation pathway and is found in both photosynthetic and non-photosynthetic sulfur-oxidizing bacteria. Green sulfur bacteria and purple sulfur bacteria carry out anoxygenic photosynthesis with reduced sulfur compounds such as sulfide and elemental sulfur, as well as thiosulfate (in some species with the SOX system), as the electron donor for photoautotrophic growth. In some chemolithoautotrophic sulfur oxidizers (such as Thiobacillus denitrificans), it has been suggested that dissimilatory sulfur reduction enzymes operate in the reverse direction, forming a sulfur oxidation pathway from sulfite to APS and then to sulfate.

Dimethylsulfoniopropionate (DMSP) degradation, demethylation pathway, DMSP => methanethiol (module M00990, complete in this genome):
1. S,S-Dimethyl-beta-propiothetin => 3-(Methylthio)propanoate. S,S-Dimethyl-beta-propiothetin + Tetrahydrofolate <=> 3-(Methylthio)propanoate + 5-Methyltetrahydrofolate (R10333, EC 2.1.1.269). Catalysed by dimethylsulfoniopropionate demethylase: PGA1_262p01830.
2. 3-(Methylthio)propanoate => 3-(Methylthio)propanoyl-CoA. ATP + 3-(Methylthio)propanoate + CoA <=> AMP + Diphosphate + 3-(Methylthio)propanoyl-CoA (R10820, EC 6.2.1.44). Catalysed by 3-(methylthio)propionyl---CoA ligase: PGA1_c11990, alkK2 (PGA1_c35550).
3. 3-(Methylthio)propanoyl-CoA => 3-(Methylthio)acryloyl-CoA. 3-(Methylthio)propanoyl-CoA + Acceptor <=> 3-(Methylthio)acryloyl-CoA + Reduced acceptor (R11130, EC 1.3.99.41). Catalysed by 3-(methylsulfanyl)propanoyl-CoA dehydrogenase: PGA1_262p01550, PGA1_262p01860, PGA1_c03150, PGA1_c12080.
4. 3-(Methylthio)acryloyl-CoA => Methanethiol + Acetaldehyde. 3-(Methylthio)acryloyl-CoA + 2 H2O <=> Acetaldehyde + Methanethiol + CoA + CO2 (R10936, EC 4.2.1.155). Catalysed by (methylthio)acryloyl-CoA hydratase: PGA1_262p01540, PGA1_262p01850.

Cysteine biosynthesis, serine => cysteine (module M00021, complete in this genome):
1. L-Serine => O-Acetyl-L-serine. L-Serine + Acetyl-CoA <=> O-Acetyl-L-serine + CoA (R00586, EC 2.3.1.30). Catalysed by serine O-acetyltransferase: PGA1_c17600, cysE (PGA1_c17690).
2. O-Acetyl-L-serine + Hydrogen sulfide => L-Cysteine. O-Acetyl-L-serine + Hydrogen sulfide <=> L-Cysteine + Acetate (R00897, EC 2.5.1.47). Catalysed by cysteine synthase: cysK (PGA1_c13950).

Further reactions:
- Sulfate <=> Adenylyl sulfate. ATP + Sulfate <=> Diphosphate + Adenylyl sulfate (R00529, EC 2.7.7.4). Catalysed by sulfate adenylyltransferase: PGA1_c24800.
- 3'-Phosphoadenylyl sulfate => Sulfite. Thioredoxin + 3'-Phosphoadenylyl sulfate <=> Thioredoxin disulfide + Sulfite + Adenosine 3',5'-bisphosphate (R02021, EC 1.8.4.8). Catalysed by phosphoadenosine phosphosulfate reductase: cysH (PGA1_c20770).
- Sulfite <=> Hydrogen sulfide. Hydrogen sulfide + 3 NADP+ + 3 H2O <=> Sulfite + 3 NADPH + 3 H+ (R00858, EC 1.8.1.2). Catalysed by sulfite reductase (NADPH) hemoprotein beta-component: PGA1_c20760.
- Thiosulfate => Sulfate. Thiosulfate + 5 H2O + 8 Ferricytochrome c <=> 2 Sulfate + 8 Ferrocytochrome c + 10 H+ (R10151). Catalysed by L-cysteine S-thiosulfotransferase: soxA2 (PGA1_c12450); L-cysteine S-thiosulfotransferase: soxX (PGA1_c12420); S-sulfosulfanyl-L-cysteine sulfohydrolase: soxB2 (PGA1_c12460); sulfane dehydrogenase subunit SoxC: soxC (PGA1_c12470); sulfur-oxidizing protein SoxY: soxY (PGA1_c12430); sulfur-oxidizing protein SoxZ: soxZ (PGA1_c12440); S-disulfanyl-L-cysteine oxidoreductase SoxD: soxD2 (PGA1_c12480).
- S,S-Dimethyl-beta-propiothetin <=> Dimethyl sulfide + Acrylic acid (R02574, EC 4.4.1.3). Catalysed by dimethylpropiothetin dethiomethylase: dddP (PGA1_c18750).
- 3'-Phosphoadenylyl sulfate => Adenylyl sulfate. 3'-Phosphoadenylyl sulfate + H2O <=> Adenylyl sulfate + Orthophosphate (R00508, EC 3.1.3.7). Catalysed by 3'(2'), 5'-bisphosphate nucleotidase: cysQ (PGA1_c34500).
- O-Succinyl-L-homoserine + Hydrogen sulfide => Succinate + L-Homocysteine. O-Succinyl-L-homoserine + Hydrogen sulfide <=> L-Homocysteine + Succinate (R01288, EC 2.5.1.-). Catalysed by O-succinylhomoserine sulfhydrylase: PGA1_c15810, metZ (PGA1_c23540).
- Sulfite => Sulfate. Sulfite + Quinone + H2O <=> Sulfate + Hydroquinone (R11487, EC 1.8.5.6). Catalysed by sulfite dehydrogenase (quinone) subunit SoeA: PGA1_c28870; sulfite dehydrogenase (quinone) subunit SoeB: PGA1_c28890; sulfite dehydrogenase (quinone) subunit SoeC: PGA1_c28900.
- Methanethiol => Hydrogen sulfide. Methanethiol + Oxygen + H2O <=> Hydrogen sulfide + Formaldehyde + Hydrogen peroxide (R01851, EC 1.8.3.4). Catalysed by methanethiol oxidase: PGA1_c07160.
- Thiosulfate => Sulfite. Thiosulfate + Cyanide ion <=> Sulfite + Thiocyanate (R01931, EC 2.8.1.1). Catalysed by thiosulfate/3-mercaptopyruvate sulfurtransferase: PGA1_c29430.
- L-Homoserine => O-Succinyl-L-homoserine. Succinyl-CoA + L-Homoserine <=> CoA + O-Succinyl-L-homoserine (R01777, EC 2.3.1.46). Catalysed by homoserine O-succinyltransferase/O-acetyltransferase: metA (PGA1_c14560).
- Alkanesulfonate => Sulfite. Alkanesulfonate + Reduced FMN + Oxygen <=> Aldehyde + FMN + Sulfite + H2O (R07210, EC 1.14.14.5). Catalysed by alkanesulfonate monooxygenase: PGA1_c13800.
- Methanesulfonic acid => Sulfite. Methanesulfonic acid + Reduced FMN + Oxygen <=> FMN + Sulfite + H2O + Formaldehyde (R10206, EC 1.14.14.34, 1.14.14.5). Catalysed by alkanesulfonate monooxygenase: PGA1_c13800.

Compounds on the reference map, across all species:
Acetate; Succinate; 3'-Phosphoadenylyl sulfate; Adenosine 3',5'-bisphosphate; Sulfate; L-Serine; Acetaldehyde; Sulfur; Sulfite; L-Cysteine; L-Homocysteine; Adenylyl sulfate; Taurine; L-Homoserine; Hydrogen sulfide; Thiosulfate; Methanethiol; Dimethyl sulfide; O-Acetyl-L-serine; O-Succinyl-L-homoserine; Trithionate; Tetrathionate; 2-(Methylthio)ethanesulfonate; S,S-Dimethyl-beta-propiothetin; 3-(Methylthio)propanoate; Dimethyl sulfone; Dimethyl sulfoxide; Methanesulfonic acid; Alkanesulfonate; S-Sulfanylglutathione; Polysulfide; 3-(Methylthio)propanoyl-CoA; 3-(Methylthio)acryloyl-CoA; Protein-trisulfide

Modules complete in this genome:
- Cysteine biosynthesis, serine => cysteine (M00021)
- Sulfur oxidation, SOX system, thiosulfate => sulfate (M00595)
- Dimethylsulfoniopropionate (DMSP) degradation, demethylation pathway, DMSP => methanethiol (M00990)

Related pathways:
- Glycine, serine and threonine metabolism; Cysteine and methionine metabolism; Methane metabolism
